# Styrene degradation - Mycolicibacterium madagascariense
KEGG pathway mmag00643
Organism: Mycolicibacterium madagascariense (Prokaryotes > Bacteria > Actinomycetota > Mycolicibacterium)
Projected from a reference pathway through KEGG orthologs, so not all of it need apply to this organism.
Class: Metabolism > Xenobiotics biodegradation and metabolism

[Reactions]
- Acrylonitrile => Acrylamide. Acrylamide <=> Acrylonitrile + H2O (R05379, EC 4.2.1.84). Catalysed by nitrile hydratase subunit alpha: nthA (MMAD_28160); nitrile hydratase subunit beta: MMAD_28170.
- Acrylamide => Acrylic acid. Acrylic acid + Ammonia <=> Acrylamide + H2O (R05551, EC 3.5.1.4). Catalysed by amidase: MMAD_29360, amiA2 (MMAD_36400), amiB2 (MMAD_41100), MMAD_00420, amiC (MMAD_21950).
- Phenylacetaldehyde => Phenylacetic acid. Phenylacetaldehyde + NAD+ + H2O <=> Phenylacetic acid + NADH + H+ (R02536, EC 1.2.1.39). Catalysed by phenylacetaldehyde dehydrogenase: MMAD_24320, MMAD_05950, MMAD_17770.
- Phenylacetonitrile => 2-Phenylacetamide. Phenylacetonitrile + H2O <=> 2-Phenylacetamide (R07854, EC 4.2.1.84). Catalysed by nitrile hydratase subunit alpha: nthA; nitrile hydratase subunit beta: MMAD_28170.
- 2-Phenylacetamide => Phenylacetic acid. 2-Phenylacetamide + H2O <=> Phenylacetic acid + Ammonia (R02540, EC 3.5.1.4). Catalysed by amidase: MMAD_29360, amiA2, amiB2, MMAD_00420, amiC.
- Phenylacetonitrile => Phenylacetic acid. Phenylacetonitrile + 2 H2O <=> Phenylacetic acid + Ammonia (R07855, EC 3.5.5.1). Catalysed by nitrilase: MMAD_29040.
